Protein export - Pukyongia salina
KEGG pathway aue03060
Organism: Pukyongia salina (Prokaryotes > Bacteria > Bacteroidota > Pukyongia)
Derived from the reference map by orthology, which does not show that the pathway is active here.
Only part of this genome's gene assignments is listed here.
Class: Genetic Information Processing > Folding, sorting and degradation

The protein export is the active transport of proteins from the cytoplasm to the exterior of the cell, or to the periplasmic compartment in Gram-negative bacteria. The sec dependent pathway is the general protein export system that transports newly synthesized proteins into or across the cell membrane. The translocation channel is formed from a conserved trimeric membrane protein complex, called the Sec61/SecY complex. The twin-arginine translocation (Tat) pathway is another protein transport system that transports folded proteins in bacteria, archaea, and chloroplasts. Many Tat systems comprise three functionally different membrane proteins, TatA, TatB, and TatC, but TatA and TatE seem to have overlapping functions, with TatA having by far the more important role.

Genes
ffs (C5O00_10650): signal recognition particle 4.5S RNA [K01983]
secA (C5O00_09555): preprotein translocase subunit SecA [K03070; EC 7.4.2.8]
secE (C5O00_01435): preprotein translocase subunit SecE [K03073]
secG (C5O00_07875): preprotein translocase subunit SecG [K03075]
lepB (C5O00_00635): signal peptidase I [K03100; EC 3.4.21.89]
tatC (C5O00_09835): sec-independent protein translocase protein TatC [K03118]
yajC (C5O00_09925): preprotein translocase subunit YajC [K03210]
C5O00_01950: protein translocase subunit SecDF [K12257]
